A KEGG organism pathway
Organism: Gracilinanus agilis (agile gracile opossum) (Eukaryotes > Animals > Mammals > Didelphimorphia)
The steps and any description are KEGG's general ones. This genome's genes are matched to them by orthology.

Interactions and regulation (reference wiring, genes placed by orthology):
Triiodothyronine activates the complex of ITGB3 + ITGAV.
The complex of ITGB3 + ITGAV indirectly activates PLCB1 group (PLCB1, PLCB2, PLCB4, PLCB3, PLCD1, PLCD4, PLCD3, PLCE1, PLCG1, PLCG2, PLCZ1) and KRAS group (KRAS, NRAS, 123251828 [KRAS], 123232515 [NRAS]).
KRAS group activates RAF1.
RAF1 activates MAP2K1/MAP2K2 by phosphorylation.
MAP2K1/MAP2K2 activates MAPK3/MAPK1 by phosphorylation.
MAPK3/MAPK1 activates STAT1, TP53, ESR1 and THRB by phosphorylation.
MAPK3/MAPK1 activates ATP1A3 group (ATP1A3, ATP1A1, ATP1B3, ATP1B2, ATP1B1, ATP1B4, 123246045 [ATP1A], 123247014 [ATP1A]).
PLCB1 group activates D-myo-Inositol 1,4,5-trisphosphate and Diacylglycerol.
Diacylglycerol activates PRKCA group (PRKCA, PRKCB, 123254168 [PRKCG], 123255143 [PRKCG]).
PRKCA group indirectly activates MAPK3/MAPK1.
PRKCA group activates SLC9A1 by phosphorylation.
3',5'-Cyclic AMP activates PRKACA/PRKACB/123254019 [PKA].
PRKACA/PRKACB/123254019 [PKA] activates MAP2K1/MAP2K2.
The complex of NCOR1 + SIN3A + HDAC1 group (HDAC1, HDAC2, HDAC3, 123256336 [HDAC1_2]) binds the complex of THRA/THRB + RXRA/RXRB/RXRG.
Triiodothyronine binds THRA/THRB.
Thyroxine activates the complex of ITGB3 + ITGAV.
Calcium cation activates PRKCA group.
The complex of KAT2A/KAT2B + NCOA1/NCOA2/NCOA3 + CREBBP/EP300 binds the complex of THRA/THRB + RXRA/RXRB/RXRG.
The complex of MED4 group (MED4, MED12L, MED12, MED13L, MED13, MED14, MED16, MED17, MED27, MED30, 123234485 [MED24], 123246080 [MED24], 123246239 [MED24]) + MED1 + MED4 group binds the complex of THRA/THRB + RXRA/RXRB/RXRG.
Triiodothyronine activates the complex of ITGB3 + ITGAV.
The complex of ITGB3 + ITGAV activates SRC.
SRC activates PIK3CD group (PIK3CD, PIK3CB, PIK3CA, PIK3R1, 123256513 [PIK3R1_2_3], 123256515 [PIK3R1_2_3]) by phosphorylation.
PIK3CD group indirectly activates ATP1A3 group.
PIK3CD group activates Phosphatidylinositol-3,4,5-trisphosphate.
PIK3CD group activates THRA.
PIK3CD group indirectly induces expression of 123256037 [RCAN2] and HIF1A.
Phosphatidylinositol-3,4,5-trisphosphate activates AKT1/AKT2/AKT3.
AKT1/AKT2/AKT3 activates MDM2/123251829 [MDM2], TBC1D4 and PFKFB2 by phosphorylation.
AKT1/AKT2/AKT3 inhibits GSK3B, TSC2, BAD, FOXO1 and CASP9 by phosphorylation.
TSC2 inhibits RHEB.
RHEB activates MTOR.
GSK3B inhibits CTNNB1 by phosphorylation.
MDM2/123251829 [MDM2] inhibits TP53.
HIF1A induces expression of SLC2A1 and PFKL/PFKP/PFKM.
THRB induces expression of GATA4, RCAN1, HIF1A, MYC, ATP2A1/ATP2A3/ATP2A2, PLN, WNT4 and CTNNB1.
Triiodothyronine binds THRB and THRA.
THRB activates PIK3CD group.
PDPK1/123244679 [PDPK1] activates AKT1/AKT2/AKT3.
THRA induces expression of ATP2A1/ATP2A3/ATP2A2, PLN, WNT4, CTNNB1, NOTCH1/NOTCH2/NOTCH4 and BMP4.
Thyroxine binds THRA.
THRA activates ACTB group (ACTB, ACTG1, 123232980 [ACTB_G1], 123234757 [ACTB_G1], 123234907 [ACTB_G1], 123242607 [ACTB_G1], 123243855 [ACTB_G1], 123243954 [ACTB_G1], 123244269 [ACTB_G1], 123247581 [ACTB_G1], 123251262 [ACTB_G1]).

Genes:
WNT4 (123241007): protein Wnt-4 [K00408]
PFKL (123244810): ATP-dependent 6-phosphofructokinase, liver type isoform X1 [K00850; EC 2.7.1.11]
PFKP (123249362): ATP-dependent 6-phosphofructokinase, platelet type [K00850; EC 2.7.1.11]
PFKM (123249380): ATP-dependent 6-phosphofructokinase, muscle type isoform X1 [K00850; EC 2.7.1.11]
PIK3CD (123240288): phosphatidylinositol 4,5-bisphosphate 3-kinase catalytic subunit delta isoform [K00922; EC 2.7.1.153]
PIK3CB (123242322): phosphatidylinositol 4,5-bisphosphate 3-kinase catalytic subunit beta isoform isoform X1 [K00922; EC 2.7.1.153]
PIK3CA (123242831): phosphatidylinositol 4,5-bisphosphate 3-kinase catalytic subunit alpha isoform [K00922; EC 2.7.1.153]
PLCG1 (123237416): 1-phosphatidylinositol 4,5-bisphosphate phosphodiesterase gamma-1 isoform X1 [K01116; EC 3.1.4.11]
ATP1A3 (123240805): sodium/potassium-transporting ATPase subunit alpha-3 [K01539; EC 7.2.2.13]
ATP1A1 (123244129): sodium/potassium-transporting ATPase subunit alpha-1 [K01539; EC 7.2.2.13]
123246045: sodium/potassium-transporting ATPase subunit alpha-2-like [K01539; EC 7.2.2.13]
123247014: sodium/potassium-transporting ATPase subunit alpha-2 isoform X1 [K01539; EC 7.2.2.13]
ATP1B3 (123242772): sodium/potassium-transporting ATPase subunit beta-3 [K01540]
ATP1B2 (123244947): sodium/potassium-transporting ATPase subunit beta-2 [K01540]
ATP1B1 (123245269): sodium/potassium-transporting ATPase subunit beta-1 [K01540]
ATP1B4 (123253476): protein ATP1B4 [K01540]
DIO1 (123245408): type I iodothyronine deiodinase [K01562; EC 1.21.99.4]
CTNNB1 (123250437): catenin beta-1 [K02105]
BAD (123251373): bcl2-associated agonist of cell death [K02158]
NOTCH1 (123235183): Notch 1 [K02599]
PIK3R1 (123236876): phosphatidylinositol 3-kinase regulatory subunit alpha isoform X1 [K02649]
123256513: phosphoinositide-3-kinase regulatory subunit alpha/beta/delta [K02649]
123256515: phosphoinositide-3-kinase regulatory subunit alpha/beta/delta [K02649]
PRKCA (123245333): protein kinase C alpha type isoform X1 [K02677; EC 2.7.11.13]
GSK3B (123242376): glycogen synthase kinase-3 beta isoform X1 [K03083; EC 2.7.11.26]
PRKACA (123232104): cAMP-dependent protein kinase catalytic subunit alpha [K04345; EC 2.7.11.11]
PRKACB (123247653): cAMP-dependent protein kinase catalytic subunit beta isoform X1 [K04345; EC 2.7.11.11]
123254019: cAMP-dependent protein kinase catalytic subunit alpha [K04345; EC 2.7.11.11]
RAF1 (123239466): RAF proto-oncogene serine/threonine-protein kinase isoform X1 [K04366; EC 2.7.11.1]
MAP2K1 (123238040): dual specificity mitogen-activated protein kinase kinase 1 [K04368; EC 2.7.12.2]
MAP2K2 (123243007): dual specificity mitogen-activated protein kinase kinase 2 [K04369; EC 2.7.12.2]
MAPK3 (123230857): mitogen-activated protein kinase 3 [K04371; EC 2.7.11.24]
MAPK1 (123245714): mitogen-activated protein kinase 1 isoform X1 [K04371; EC 2.7.11.24]
MYC (123241543): myc proto-oncogene protein [K04377]
CASP9 (123240973): caspase-9 [K04399; EC 3.4.22.62]
TP53 (123244534): cellular tumor antigen p53 [K04451]
AKT1 (123237620): RAC-alpha serine/threonine-protein kinase [K04456; EC 2.7.11.1]
AKT2 (123242998): RAC-beta serine/threonine-protein kinase isoform X1 [K04456; EC 2.7.11.1]
AKT3 (123247425): RAC-gamma serine/threonine-protein kinase [K04456; EC 2.7.11.1]
CREBBP (123231726): CREB-binding protein [K04498; EC 2.3.1.48]
EP300 (123250301): histone acetyltransferase p300 [K04498; EC 2.3.1.48]
NCOR1 (123244498): nuclear receptor corepressor 1 [K04650]
BMP4 (123235751): bone morphogenetic protein 4 [K04662]
THRA (123245537): thyroid hormone receptor alpha [K05547]
123232980: actin, cytoplasmic type 5 [K05692]
ACTB (123233915): actin, cytoplasmic 1 [K05692]
123234757: actin, cytoplasmic 1-like isoform X1 [K05692]
123234907: actin, cytoplasmic 1-like [K05692]
123242607: actin, cytoplasmic 2-like isoform X1 [K05692]
123243855: actin, cytoplasmic 2-like isoform X1 [K05692]
123243954: actin, cytoplasmic 2 isoform X1 [K05692]
123244269: actin, cytoplasmic 1-like isoform X1 [K05692]
ACTG1 (123244479): actin, cytoplasmic 2 [K05692]
123247581: actin, cytoplasmic 1-like isoform X1 [K05692]
123251262: LOW QUALITY PROTEIN: actin-like [K05692]
SRC (123237408): proto-oncogene tyrosine-protein kinase Src isoform X1 [K05704; EC 2.7.10.2]
SLC9A1 (123240388): sodium/hydrogen exchanger 1 isoform X1 [K05742]
PLN (123247803): cardiac phospholamban [K05852]
ATP2A1 (123230642): sarcoplasmic/endoplasmic reticulum calcium ATPase 1 isoform X1 [K05853; EC 7.2.2.10]
ATP2A3 (123240219): sarcoplasmic/endoplasmic reticulum calcium ATPase 3 [K05853; EC 7.2.2.10]
ATP2A2 (123244823): sarcoplasmic/endoplasmic reticulum calcium ATPase 2 isoform X1 [K05853; EC 7.2.2.10]
PLCD1 (123230631): 1-phosphatidylinositol 4,5-bisphosphate phosphodiesterase delta-1 isoform X1 [K05857; EC 3.1.4.11]
PLCD4 (123242735): 1-phosphatidylinositol 4,5-bisphosphate phosphodiesterase delta-4 [K05857; EC 3.1.4.11]
PLCD3 (123247564): 1-phosphatidylinositol 4,5-bisphosphate phosphodiesterase delta-3 isoform X1 [K05857; EC 3.1.4.11]
PLCB1 (123233371): 1-phosphatidylinositol 4,5-bisphosphate phosphodiesterase beta-1 [K05858; EC 3.1.4.11]
PLCB2 (123234085): 1-phosphatidylinositol 4,5-bisphosphate phosphodiesterase beta-2 [K05858; EC 3.1.4.11]
PLCB4 (123236899): 1-phosphatidylinositol 4,5-bisphosphate phosphodiesterase beta-4 isoform X1 [K05858; EC 3.1.4.11]
PLCB3 (123252777): 1-phosphatidylinositol 4,5-bisphosphate phosphodiesterase beta-3 [K05858; EC 3.1.4.11]
PLCG2 (123237042): 1-phosphatidylinositol 4,5-bisphosphate phosphodiesterase gamma-2 [K05859; EC 3.1.4.11]
PLCE1 (123238224): 1-phosphatidylinositol 4,5-bisphosphate phosphodiesterase epsilon-1 isoform X1 [K05860; EC 3.1.4.11]
PLCZ1 (123250022): 1-phosphatidylinositol 4,5-bisphosphate phosphodiesterase zeta-1 [K05861; EC 3.1.4.11]
KAT2A (123244256): histone acetyltransferase KAT2A isoform X1 [K06062; EC 2.3.1.48]
KAT2B (123249762): histone acetyltransferase KAT2B [K06062; EC 2.3.1.48]
HDAC1 (123240434): histone deacetylase 1 [K06067; EC 3.5.1.98]
HDAC2 (123247757): histone deacetylase 2 [K06067; EC 3.5.1.98]
123256336: LOW QUALITY PROTEIN: histone deacetylase 1-like [K06067; EC 3.5.1.98]
PDPK1 (123231496): 3-phosphoinositide-dependent protein kinase 1 [K06276; EC 2.7.11.1]
123244679: 3-phosphoinositide-dependent protein kinase 1-like [K06276; EC 2.7.11.1]
ITGAV (123242170): integrin alpha-V isoform X1 [K06487]
ITGB3 (123246193): integrin beta-3 [K06493]
MDM2 (123248749): E3 ubiquitin-protein ligase Mdm2 isoform X1 [K06643; EC 2.3.2.27]
123251829: LOW QUALITY PROTEIN: E3 ubiquitin-protein ligase Mdm2-like [K06643; EC 2.3.2.27]
FOXO1 (123241253): forkhead box protein O1 [K07201]
MTOR (123240305): serine/threonine-protein kinase mTOR [K07203; EC 2.7.11.1]
TSC2 (123231037): tuberin [K07207]
RHEB (123248452): GTP-binding protein Rheb [K07208]
SLC2A1 (123240420): solute carrier family 2, facilitated glucose transporter member 1 [K07299]
DIO3 (123237598): thyroxine 5-deiodinase [K07754; EC 1.21.99.3]
KRAS (123248684): GTPase KRas isoform X1 [K07827]
123251828: GTPase KRas [K07827]
123232515: GTPase NRas-like [K07828]
NRAS (123247194): GTPase NRas [K07828]
SLC16A10 (123247729): monocarboxylate transporter 10 [K08187]
SLC16A2 (123253635): monocarboxylate transporter 8 [K08231]
HIF1A (123237751): hypoxia-inducible factor 1-alpha [K08268]
THRB (123248673): thyroid hormone receptor beta [K08362]
RXRA (123233618): retinoic acid receptor RXR-alpha [K08524]
RXRB (123247996): retinoid X receptor beta [K08525]
RXRG (123244000): retinoid X receptor gamma [K08526]
ESR1 (123243675): estrogen receptor isoform X1 [K08550]
SLCO1C1 (123250021): solute carrier organic anion transporter family member 1C1 [K08747]
NCOA1 (123237098): nuclear receptor coactivator 1 [K09101; EC 2.3.1.48]
GATA4 (123237004): transcription factor GATA-4 isoform X1 [K09183]
STAT1 (123242151): signal transducer and activator of transcription 1-alpha/beta [K11220]
NCOA2 (123238721): nuclear receptor coactivator 2 [K11255]
NCOA3 (123237123): nuclear receptor coactivator 3 [K11256; EC 2.3.1.48]
HDAC3 (123236266): histone deacetylase 3 isoform X1 [K11404; EC 3.5.1.98]
SIN3A (123236435): paired amphipathic helix protein Sin3a [K11644]
MED17 (123238961): mediator of RNA polymerase II transcription subunit 17 [K15133]
MED30 (123241164): mediator of RNA polymerase II transcription subunit 30 [K15143]
MED1 (123244117): mediator of RNA polymerase II transcription subunit 1 [K15144]
MED4 (123240549): mediator of RNA polymerase II transcription subunit 4 [K15146]
MED14 (123242429): mediator of RNA polymerase II transcription subunit 14 [K15156]
MED16 (123243646): mediator of RNA polymerase II transcription subunit 16 [K15159]
MED12L (123241978): mediator of RNA polymerase II transcription subunit 12 [K15162]
MED12 (123253707): mediator of RNA polymerase II transcription subunit 12 [K15162]
MED13L (123245038): mediator of RNA polymerase II transcription subunit 13 [K15164]
MED13 (123246119): mediator of RNA polymerase II transcription subunit 13 [K15164]
123234485: mediator of RNA polymerase II transcription subunit 24 [K15167]
123246080: mediator of RNA polymerase II transcription subunit 24-like [K15167]
123246239: mediator of RNA polymerase II transcription subunit 24-like [K15167]
MED27 (123237217): mediator of RNA polymerase II transcription subunit 27 [K15170]
RCAN1 (123242463): calcipressin-1 [K17901]
TBC1D4 (123242665): TBC1 domain family member 4 [K17902]
123256037: calcipressin-2 [K17903]
DIO2 (123237820): type II iodothyronine deiodinase isoform X1 [K17904; EC 1.21.99.4]
PFKFB2 (123243760): 6-phosphofructo-2-kinase/fructose-2, 6-bisphosphatase 2 [K19029; EC 2.7.1.105, 3.1.3.46]
PRKCB (123231861): protein kinase C beta type isoform X1 [K19662; EC 2.7.11.13]
123254168: protein kinase C gamma type-like [K19663; EC 2.7.11.13]
123255143: protein kinase C gamma type-like [K19663; EC 2.7.11.13]
NOTCH2 (123244202): Notch 2 [K20994]
NOTCH4 (123245175): Notch 4 [K20996]

This pathway is Thyroid hormone signaling pathway - Gracilinanus agilis (agile gracile opossum).
KEGG pathway gas04919
Class: Organismal Systems > Endocrine system
